L-serine biosynthesis in Fusarium coffeatum

Class: Amino-acid biosynthesis. Proteins placed by automatic annotation (unreviewed entries).

Sub-pathway: L-serine from 3-phospho-D-glycerate
Step 1 of 3: phosphoglycerate dehydrogenase (EC 1.1.1.95). Genes: FIESC28_03182 (A0A366S448)
  (2R)-3-phosphoglycerate + NAD(+) = 3-phosphooxypyruvate + NADH + H(+) [RHEA:12641]
Step 1 of 3: phosphoglycerate dehydrogenase (EC 1.1.1.95); 2-oxoglutarate reductase (EC 1.1.1.399). Genes: FIESC28_09071 (A0A366R2T1)
  (2R)-3-phosphoglycerate + NAD(+) = 3-phosphooxypyruvate + NADH + H(+) [RHEA:12641]
  (R)-2-hydroxyglutarate + NAD(+) = 2-oxoglutarate + NADH + H(+) [RHEA:49612]
Step 2 of 3: phosphoserine transaminase (EC 2.6.1.52). Genes: FIESC28_08343 (A0A366R7M0)
  O-phospho-L-serine + 2-oxoglutarate = 3-phosphooxypyruvate + L-glutamate [RHEA:14329]
  4-(phosphooxy)-L-threonine + 2-oxoglutarate = (R)-3-hydroxy-2-oxo-4-phosphooxybutanoate + L-glutamate [RHEA:16573]

Not placed at a step:
Other members. Genes: FIESC28_00693 (A0A366SB04)
